Carbohydrate-active enzymes of one genome, by CAZy family (locus or protein name [GenBank protein]).
Glycoside Hydrolases (GH) in 55 proteins; GlycosylTransferases (GT) in 57 proteins; Polysaccharide Lyases (PL) in 3 proteins; Carbohydrate Esterases (CE) in 3 proteins; Carbohydrate-Binding Modules (CBM) in 10 proteins

GH1 (6): DAPPPG734_03990 [CAH6194279.1]; DAPPPG734_03900 (BglB) [CAH6193025.1]; DAPPPG734_12455 [CAH6300984.1]; DAPPPG734_21410 [CAH6361980.1]; DAPPPG734_21955 [CAH6364743.1]; DAPPPG734_24935 [CAH6380483.1]
GH1+GT4 (1): DAPPPG734_14655 [CAH6313642.1]
GH2 (1): DAPPPG734_15495 (LacZ) [CAH6318470.1]
GH3 (2): DAPPPG734_12155 [CAH6299055.1]; DAPPPG734_13840 [CAH6309106.1]
GH8 (1): DAPPPG734_20650 [CAH6345571.1]
GH13 (3): DAPPPG734_01870 [CAH6167322.1]; DAPPPG734_10855 (TreY) [CAH6290237.1]; DAPPPG734_08070 [CAH6255778.1]
GH15 (2): DAPPPG734_09910 [CAH6280743.1]; DAPPPG734_13885 [CAH6309387.1]
GH20 (2): DAPPPG734_13860 [CAH6309230.1]; DAPPPG734_17605 [CAH6330203.1]
GH23 (4): DAPPPG734_11940 [CAH6297791.1]; DAPPPG734_05165 [CAH6208295.1]; DAPPPG734_03665 (MltC) [CAH6189807.1]; DAPPPG734_16940 [CAH6326728.1]
GH23+CBM50+CBM50 (1): DAPPPG734_16010 (MltD) [CAH6321434.1]
GH24 (2): DAPPPG734_15625 [CAH6319227.1]; DAPPPG734_12945 [CAH6303705.1]
GH28 (1): DAPPPG734_19435 [CAH6339702.1]
GH31 (1): DAPPPG734_03455 [CAH6187222.1]
GH32 (1): DAPPPG734_25125 [CAH6381412.1]
GH33 (1): DAPPPG734_16430 [CAH6323788.1]
GH37 (2): DAPPPG734_03565 (TreF) [CAH6188436.1]; DAPPPG734_11870 (TreA) [CAH6297320.1]
GH42 (1): DAPPPG734_23100 [CAH6370322.1]
GH43 (1): DAPPPG734_16495 [CAH6324191.1]
GH53 (1): DAPPPG734_23105 [CAH6370348.1]
GH73 (2): DAPPPG734_12285 (FlgJ) [CAH6299914.1]; DAPPPG734_11645 [CAH6295825.1]
GH77 (2): DAPPPG734_22575 (MalQ) [CAH6367787.1]; DAPPPG734_01845 (MalQ) [CAH6166974.1]
GH102 (1): DAPPPG734_04120 (MltA) [CAH6195835.1]
GH103 (1): DAPPPG734_04560 (MltB) [CAH6201322.1]
GH105 (1): DAPPPG734_12185 [CAH6299255.1]
GH186 (2): DAPPPG734_12440 (MdoG) [CAH6300888.1]; DAPPPG734_06315 (MdoD) [CAH6226829.1]
GHnc (6): DAPPPG734_18505 [CAH6334773.1]; DAPPPG734_25350 [CAH6383746.1]; DAPPPG734_18480 [CAH6334626.1]; DAPPPG734_19210 [CAH6338546.1]; DAPPPG734_23975 [CAH6375544.1]; DAPPPG734_12210 [CAH6299421.1]
GT1 (1): DAPPPG734_22765 [CAH6368731.1]
GT2 (11): DAPPPG734_13165 [CAH6305058.1]; DAPPPG734_00665 [CAH6152425.1]; DAPPPG734_20620 (BcsA) [CAH6345403.1]; DAPPPG734_00645 [CAH6152206.1]; DAPPPG734_06875 [CAH6236514.1]; DAPPPG734_20670 (BcsA) [CAH6345674.1]; DAPPPG734_07990 [CAH6254558.1]; DAPPPG734_24810 [CAH6379849.1]; DAPPPG734_06870 (WcaA) [CAH6236428.1]; DAPPPG734_12435 (MdoH) [CAH6300854.1]; DAPPPG734_12510 [CAH6301296.1]
GT4 (7): DAPPPG734_06960 [CAH6237818.1]; DAPPPG734_00655 [CAH6152344.1]; DAPPPG734_06965 [CAH6237907.1]; DAPPPG734_03755 [CAH6191041.1]; DAPPPG734_00710 [CAH6152983.1]; DAPPPG734_06880 [CAH6236602.1]; DAPPPG734_06895 (WcaL) [CAH6236868.1]
GT4+GT2+GT4 (1): DAPPPG734_06945 [CAH6237623.1]
GT5 (1): DAPPPG734_01760 (GlgA) [CAH6165945.1]
GT8 (2): DAPPPG734_00670 [CAH6152495.1]; DAPPPG734_07200 [CAH6241680.1]
GT9 (5): DAPPPG734_00680 (WaaC) [CAH6152636.1]; DAPPPG734_00685 (WaaF) [CAH6152705.1]; DAPPPG734_12010 [CAH6298231.1]; DAPPPG734_00660 (RfaQ) [CAH6152357.1]; DAPPPG734_12000 [CAH6298159.1]
GT17 (1): DAPPPG734_08015 [CAH6254837.1]
GT19 (1): DAPPPG734_16140 (LpxB) [CAH6322018.1]
GT20 (2): DAPPPG734_21575 [CAH6362869.1]; DAPPPG734_08240 (OtsA) [CAH6258235.1]
GT25 (1): DAPPPG734_08100 [CAH6256200.1]
GT26 (1): DAPPPG734_20455 [CAH6344554.1]
GT28 (1): DAPPPG734_16595 (MurG) [CAH6324774.1]
GT30 (1): DAPPPG734_00650 (KdtA) [CAH6152277.1]
GT35 (3): DAPPPG734_01840 (GlgP) [CAH6166901.1]; DAPPPG734_22570 (GlgP) [CAH6367762.1]; DAPPPG734_01765 (GlgP) [CAH6166015.1]
GT51 (4): DAPPPG734_05280 (PbpC) [CAH6209753.1]; DAPPPG734_01930 (MrcA) [CAH6168109.1]; DAPPPG734_17965 (MtgA) [CAH6332004.1]; DAPPPG734_16295 (MrcB) [CAH6322926.1]
GT56 (1): DAPPPG734_20465 [CAH6344607.1]
GT60 (1): DAPPPG734_15970 [CAH6321214.1]
GT81 (1): DAPPPG734_07870 [CAH6252584.1]
GT83 (1): DAPPPG734_24795 (ArnT) [CAH6379772.1]
GT84+GH189+GH94 (1): DAPPPG734_03085 [CAH6182351.1]
GT101 (1): DAPPPG734_10070 [CAH6282715.1]
GT119 (2): DAPPPG734_14520 (FtsW) [CAH6312886.1]; DAPPPG734_16600 (FtsW) [CAH6324805.1]
GT120 (1): DAPPPG734_20460 [CAH6344581.1]
GT121 (1): DAPPPG734_03760 [CAH6191110.1]
GT122 (1): DAPPPG734_06865 [CAH6236338.1]
GTnc (1): DAPPPG734_09885 [CAH6280404.1]
PL3 (1): DAPPPG734_23700 [CAH6374240.1]
PL17 (2): DAPPPG734_18875 (fragment) [CAH6336757.1]; DAPPPG734_18830 [CAH6336504.1]
CE4 (1): DAPPPG734_15830 (Cda1) [CAH6320436.1]
CE9 (1): DAPPPG734_14370 (NagA) [CAH6312243.1]
CE11 (1): DAPPPG734_16565 (LpxC) [CAH6324592.1]
CBM48+GH13 (4): DAPPPG734_10850 (TreZ) [CAH6290195.1]; DAPPPG734_01745 (GlgB) [CAH6165736.1]; DAPPPG734_01750 (GlgX) [CAH6165805.1]; DAPPPG734_10860 (GlgX) [CAH6290279.1]
CBM50 (4): DAPPPG734_04360 [CAH6198741.1]; DAPPPG734_07810 [CAH6251673.1]; DAPPPG734_15295 [CAH6317241.1]; DAPPPG734_08460 [CAH6261476.1]
CBM50+CBM50 (1): DAPPPG734_02660 [CAH6176810.1]

This is Pantoea agglomerans DAPP-PG734.